Pathway: Sulfur relay system - Mycoavidus cysteinexigens
KEGG pathway mcys04122
Organism: Mycoavidus cysteinexigens (Prokaryotes > Bacteria > Betaproteobacteria > Mycoavidus)
Projected from a reference pathway through KEGG orthologs, so not all of it need apply to this organism.
Class: Genetic Information Processing > Folding, sorting and degradation

Interactions and regulation (reference wiring, genes placed by orthology):
  Key: -> activation, -| inhibition, => induced expression, =| repressed expression, --- binding, -+- dissociation, ..> indirect effect, -/- lost interaction, ... state change.
  MCB1EB_1100 [iscS] -> MCB1EB_0161 [tusA]
  MCB1EB_1100 [iscS] -> MCB1EB_2142 [moeB]

Genes:
  MCB1EB_1100: cysteine desulfurase [K04487; EC 2.8.1.7]
  MCB1EB_0161: redox protein [K04085; EC 2.8.1.-]
  MCB1EB_1991: tRNA-specific 2-thiouridylase MnmA [K00566; EC 2.8.1.13]
  MCB1EB_2142: ThiF protein [K21029; EC 2.7.7.80]
  MCB1EB_0995: Thiamine biosynthesis protein ThiS [K03154]
